A KEGG organism pathway
Organism: Blautia sp. SC05B48 (Prokaryotes > Bacteria > Clostridia > Blautia)
Derived from the reference map by orthology, which does not show that the pathway is active here.

[Reactions]
- Nitrogen => Ammonia. 16 ATP + Nitrogen + 8 Reduced ferredoxin + 8 H+ + 16 H2O <=> 16 Orthophosphate + 16 ADP + 8 Oxidized ferredoxin + 2 Ammonia + Hydrogen (R05185, EC 1.18.6.1). Catalysed by nitrogenase iron protein NifH: EYS05_10025, EYS05_10065.
- Carbamoyl phosphate => Carbamate. ATP + Carbamate <=> ADP + Carbamoyl phosphate (R01395, EC 2.7.2.2). Catalysed by carbamate kinase: EYS05_09310.
- Ammonia => L-Glutamine. ATP + L-Glutamate + Ammonia <=> ADP + Orthophosphate + L-Glutamine (R00253, EC 6.3.1.2). Catalysed by glutamine synthetase: glnA (EYS05_00720), EYS05_00750, EYS05_10825.
- L-Glutamate <=> Ammonia. L-Glutamate + NAD+ + H2O <=> 2-Oxoglutarate + Ammonia + NADH + H+ (R00243, EC 1.4.1.3). Catalysed by glutamate dehydrogenase (NAD(P)+): EYS05_08420.
- L-Glutamate <=> Ammonia. L-Glutamate + NADP+ + H2O <=> 2-Oxoglutarate + Ammonia + NADPH + H+ (R00248, EC 1.4.1.13, 1.4.1.3, 1.4.1.4). Catalysed by glutamate dehydrogenase (NAD(P)+): EYS05_08420; glutamate dehydrogenase (NADP+): EYS05_12545; glutamate synthase (NADPH) large chain: gltB (EYS05_00730); glutamate synthase (NADPH) small chain: EYS05_00725, gltA (EYS05_14810).
- L-Glutamine => L-Glutamate. 2 L-Glutamate + NADP+ <=> L-Glutamine + 2-Oxoglutarate + NADPH + H+ (R00114, EC 1.4.1.13). Catalysed by glutamate synthase (NADPH) large chain: gltB; glutamate synthase (NADPH) small chain: EYS05_00725, gltA.
- CO2 => HCO3-. HCO3- + H+ <=> CO2 + H2O (R10092, EC 4.2.1.1). Catalysed by carbonic anhydrase: EYS05_12760.
- Hydroxylamine => Ammonia. Ammonia + NAD+ + H2O <=> Hydroxylamine + NADH + H+ (R00143, EC 1.7.99.1). Catalysed by hydroxylamine reductase: hcp (EYS05_07370).
- 2-Nitropropane => Nitrite. Ethylnitronate + Oxygen + Reduced FMN <=> Acetaldehyde + Nitrite + FMN + H2O (R00025, EC 1.13.12.16). Catalysed by nitronate monooxygenase: EYS05_05180.

This pathway is Nitrogen metabolism - Blautia sp. SC05B48.
KEGG pathway blab00910
Class: Metabolism > Energy metabolism
